One subsystem of Gut microbiome atlas model msp_0820, a genome-scale metabolic model of unclassified Lachnoclostridium (metagenomic species pangenome msp_0820): 15 reactions.
The model file names no subsystems; reactions are grouped by the subsystem or pathway that their identifiers have in BiGG, VMH, KEGG or MetaCyc, so a group may be only a fragment of its pathway.

1. 2-Oxoglutaramate amidohydrolase, EC 3.5.1.3
   H2O + 2-Oxoglutaramate => NH3 + 2-Oxoglutarate  (cytosol)

2. L-Glutamate:NADP+ oxidoreductase (transaminating), EC 1.4.1.13
   NADPH + 2-Oxoglutarate + L-Glutamine + H+ => NADP + 2 L-Glutamate  (cytosol)

3. L-Glutamate:ammonia ligase (ADP-forming), EC 6.3.1.2
   ATP + NH3 + L-Glutamate => ADP + Phosphate + L-Glutamine + H+  (cytosol)

4. L-Glutamine amidohydrolase, EC 3.5.1.2, 3.5.1.38, 6.3.5.5
   H2O + L-Glutamine => NH3 + L-Glutamate  (cytosol)

5. L-Aspartate:2-oxoglutarate aminotransferase, EC 2.6.1.1
   2-Oxoglutarate + L-Aspartate <=> L-Glutamate + Oxaloacetate  (cytosol)

6. 4-Aminobutanoate:2-oxoglutarate aminotransferase, EC 2.6.1.19
   2-Oxoglutarate + GABA <=> L-Glutamate + 4-Oxobutanoate  (cytosol)

7. L-Glutamine:D-fructose-6-phosphate aminotransferase (hexose, EC 2.6.1.16
   L-Glutamine + D-fructose-6-phosphate => L-Glutamate + D-Glucosamine phosphate  (cytosol)

8. L-Glutamate:NADP+ oxidoreductase (deaminating), EC 1.4.1.3, 1.4.1.4
   NADPH + NH3 + 2-Oxoglutarate + H+ => H2O + NADP + L-Glutamate  (cytosol)

9. 2-Oxosuccinamate amidohydrolase, EC 3.5.1.3
   H2O + 2-Oxosuccinamate => NH3 + Oxaloacetate  (cytosol)

10. L-Aspartic acid:oxygen oxidoreductase (deaminating), EC 1.4.3.2, 1.4.3.16
   H2O + O2 + L-Aspartate => NH3 + H2O2 + Oxaloacetate  (cytosol)

11. L-Aspartate:ammonia ligase (AMP-forming), EC 6.3.1.1
   ATP + NH3 + L-Aspartate => PPi + AMP + L-Asparagine  (cytosol)

12. L-Asparagine amidohydrolase, EC 3.5.1.1, 3.5.1.38
   H2O + L-Asparagine => NH3 + L-Aspartate  (cytosol)

13. L-Aspartate ammonia-lyase, EC 3.5.1.38, 4.3.1.1
   L-Aspartate => NH3 + Fumarate  (cytosol)

14. L-Citrulline:L-aspartate ligase (AMP-forming), EC 6.3.4.5
   ATP + L-Aspartate + Citrulline <=> PPi + AMP + L-Argininosuccinate  (cytosol)

15. N-(L-Argininosuccinate) arginie-lyase, EC 4.3.2.1
   L-Argininosuccinate => L-Arginine + Fumarate  (cytosol)

Subsystem: Alanine, aspartate and glutamate metabolism